MapMan bin: Lipid metabolism > glycerolipid biosynthesis > phosphatidylethanolamine > mitochondrial phosphatidylserine decarboxylation pathway > membrane juxtaposition-dependent route > MICOS complex > component Mic10
Species: Daucus carota
Database: MapMan bin assignment (PLAZA 5.0)
Identifier: 5.2.4.3.2.1.2
Parent bin: Lipid metabolism > glycerolipid biosynthesis > phosphatidylethanolamine > mitochondrial phosphatidylserine decarboxylation pathway > membrane juxtaposition-dependent route > MICOS complex

Genes assigned to this bin (2):
- DCAR_014081
- DCAR_017443
